L-tryptophan biosynthesis in Mycolicibacterium elephantis DSM 44368

Class: Amino-acid biosynthesis. Proteins placed by automatic annotation (unreviewed entries).

Sub-pathway: L-tryptophan from chorismate
Step 1 of 5: anthranilate synthase (EC 4.1.3.27). Genes: trpE (MELE44368_05100, A0A439DPK7)
  chorismate + L-glutamine = anthranilate + pyruvate + L-glutamate + H(+) [RHEA:21732]
Step 3 of 5: phosphoribosylanthranilate isomerase (EC 5.3.1.24); 1-(5-phosphoribosyl)-5-[(5-phosphoribosylamino)methylideneamino]imidazole-4-carboxamide isomerase (EC 5.3.1.16). Genes: priA (MELE44368_05065, A0A439DPI1)
  N-(5-phospho-beta-D-ribosyl)anthranilate = 1-(2-carboxyphenylamino)-1-deoxy-D-ribulose 5-phosphate [RHEA:21540]
  1-(5-phospho-beta-D-ribosyl)-5-[(5-phospho-beta-D-ribosylamino)methylideneamino]imidazole-4-carboxamide = 5-[(5-phospho-1-deoxy-D-ribulos-1-ylimino)methylamino]-1-(5-phospho-beta-D-ribosyl)imidazole-4-carboxamide [RHEA:15469]
Step 4 of 5: indole-3-glycerol-phosphate synthase (EC 4.1.1.48). Genes: trpC (MELE44368_05110, A0A439DPI5)
  1-(2-carboxyphenylamino)-1-deoxy-D-ribulose 5-phosphate + H(+) = (1S,2R)-1-C-(indol-3-yl)glycerol 3-phosphate + CO2 + H2O [RHEA:23476]
Step 5 of 5: tryptophan synthase (EC 4.2.1.20). Genes: trpB (MELE44368_05115, A0A439DPJ1), trpA (MELE44368_05120, A0A439DPJ8)
  (1S,2R)-1-C-(indol-3-yl)glycerol 3-phosphate + L-serine = D-glyceraldehyde 3-phosphate + L-tryptophan + H2O [RHEA:10532]
